# DNA damage response > DNA damage sensing and signalling > DNA damage checkpoint activation > 9-1-1 DNA damage sensor complex > component RAD1-LIKE

Organism: Lactuca sativa
Source: MapMan bin assignment (PLAZA 5.0)

Genes assigned to this bin (1):
- Lsat_1_v5_gn_3_19041

Identifier: 14.1.3.2.2
Parent bin: DNA damage response > DNA damage sensing and signalling > DNA damage checkpoint activation > 9-1-1 DNA damage sensor complex
